MapMan bin: Cell wall organisation > cutin and suberin > cuticular lipid formation > alkane-forming pathway > CER1-CER3 alkane-forming complex
Species: Dioscorea dumetorum
Database: MapMan bin assignment (PLAZA 5.0)
Identifier: 21.9.1.7.1
Parent bin: Cell wall organisation > cutin and suberin > cuticular lipid formation > alkane-forming pathway
Child terms with annotated genes: Cell wall organisation > cutin and suberin > cuticular lipid formation > alkane-forming pathway > CER1-CER3 alkane-forming complex > aldehyde decarbonylase component CER1 (2); Cell wall organisation > cutin and suberin > cuticular lipid formation > alkane-forming pathway > CER1-CER3 alkane-forming complex > aldehyde-generating component CER3 (3); Cell wall organisation > cutin and suberin > cuticular lipid formation > alkane-forming pathway > CER1-CER3 alkane-forming complex > electron supply module (12)

Cell wall organisation > cutin and suberin > cuticular lipid formation > alkane-forming pathway > CER1-CER3 alkane-forming complex > aldehyde decarbonylase component CER1 (2):
DDU407G0292, DDU689G0506

Cell wall organisation > cutin and suberin > cuticular lipid formation > alkane-forming pathway > CER1-CER3 alkane-forming complex > aldehyde-generating component CER3 (3):
DDU170G0041 DDU430G0146 DDU500G0400

Cell wall organisation > cutin and suberin > cuticular lipid formation > alkane-forming pathway > CER1-CER3 alkane-forming complex > electron supply module (12):
DDU637G0051, DDU411G0025, DDU640G0023, DDU710G0002, DDU556G0234, DDU413G0023, DDU704G0005, DDU739G0374, DDU274G0501, DDU886G0005, DDU638G0003, DDU556G0165
